A KEGG organism pathway
Organism: Paramecium tetraurelia (Eukaryotes > Protists > Alveolates > Ciliates)
Projected from a reference pathway through KEGG orthologs, so not all of it need apply to this organism.

Reaction sequence 1
Step 1: L-Leucine <=> 4-Methyl-2-oxopentanoate. L-Leucine + 2-Oxoglutarate <=> 4-Methyl-2-oxopentanoate + L-Glutamate (R01090, EC 2.6.1.42). Catalysed by branched-chain amino acid aminotransferase: GSPATT00001478001, GSPATT00002576001, GSPATT00009353001, GSPATT00018967001, GSPATT00024503001, GSPATT00024529001.
Step 2: 4-Methyl-2-oxopentanoate + Enzyme N6-(lipoyl)lysine => [Dihydrolipoyllysine-residue (2-methylpropanoyl)transferase] S-(3-methylbutanoyl)dihydrolipoyllysine. 4-Methyl-2-oxopentanoate + Thiamin diphosphate <=> 3-Methyl-1-hydroxybutyl-ThPP + CO2 (R07601, EC 1.2.4.4). Catalysed by 2-oxoisovalerate dehydrogenase E1 component subunit alpha: GSPATT00014995001, GSPATT00031734001; 2-oxoisovalerate dehydrogenase E1 component subunit beta: GSPATT00012197001, GSPATT00015615001. Then: 3-Methyl-1-hydroxybutyl-ThPP + Enzyme N6-(lipoyl)lysine <=> [Dihydrolipoyllysine-residue (2-methylpropanoyl)transferase] S-(3-methylbutanoyl)dihydrolipoyllysine + Thiamin diphosphate (R07602, EC 1.2.4.4). Catalysed by 2-oxoisovalerate dehydrogenase E1 component subunit alpha: GSPATT00014995001, GSPATT00031734001; 2-oxoisovalerate dehydrogenase E1 component subunit beta: GSPATT00012197001, GSPATT00015615001.
Step 3: [Dihydrolipoyllysine-residue (2-methylpropanoyl)transferase] S-(3-methylbutanoyl)dihydrolipoyllysine => 3-Methylbutanoyl-CoA + Enzyme N6-(dihydrolipoyl)lysine. 3-Methylbutanoyl-CoA + Enzyme N6-(dihydrolipoyl)lysine <=> CoA + [Dihydrolipoyllysine-residue (2-methylpropanoyl)transferase] S-(3-methylbutanoyl)dihydrolipoyllysine (R04097, EC 2.3.1.168). Catalysed by 2-oxoisovalerate dehydrogenase E2 component (dihydrolipoyl transacylase): GSPATT00012505001, GSPATT00012833001, GSPATT00038697001.
Step 4: Enzyme N6-(dihydrolipoyl)lysine => Enzyme N6-(lipoyl)lysine. Enzyme N6-(dihydrolipoyl)lysine + NAD+ <=> Enzyme N6-(lipoyl)lysine + NADH + H+ (R07618, EC 1.8.1.4). Catalysed by dihydrolipoyl dehydrogenase: GSPATT00023246001, GSPATT00025706001.
Step 5: From the product of step 3: 3-Methylbutanoyl-CoA => 3-Methylcrotonyl-CoA. 3-Methylbutanoyl-CoA + FAD <=> 3-Methylcrotonyl-CoA + FADH2 (R04095, EC 1.3.8.4). Catalysed by isovaleryl-CoA dehydrogenase: GSPATT00014131001, GSPATT00025475001, GSPATT00028063001.
Step 6: 3-Methylcrotonyl-CoA => 3-Methylglutaconyl-CoA. ATP + 3-Methylcrotonyl-CoA + HCO3- <=> ADP + Orthophosphate + 3-Methylglutaconyl-CoA (R04138, EC 6.4.1.4). Catalysed by 3-methylcrotonyl-CoA carboxylase alpha subunit: GSPATT00001876001, GSPATT00017661001.
Step 7: 3-Methylglutaconyl-CoA <=> (S)-3-Hydroxy-3-methylglutaryl-CoA. (S)-3-Hydroxy-3-methylglutaryl-CoA <=> 3-Methylglutaconyl-CoA + H2O (R02085, EC 4.2.1.18). Catalysed by methylglutaconyl-CoA hydratase: GSPATT00012449001.
Step 8: (S)-3-Hydroxy-3-methylglutaryl-CoA => Acetoacetate. (S)-3-Hydroxy-3-methylglutaryl-CoA <=> Acetyl-CoA + Acetoacetate (R01360, EC 4.1.3.4). Catalysed by hydroxymethylglutaryl-CoA lyase: GSPATT00029666001.

Further reactions
- 3-Methyl-2-oxobutanoic acid + Thiamin diphosphate => 2-Methyl-1-hydroxypropyl-ThPP. 3-Methyl-2-oxobutanoic acid + Thiamin diphosphate <=> 2-Methyl-1-hydroxypropyl-ThPP + CO2 (R07599, EC 1.2.4.4). Catalysed by 2-oxoisovalerate dehydrogenase E1 component subunit alpha: GSPATT00014995001, GSPATT00031734001; 2-oxoisovalerate dehydrogenase E1 component subunit beta: GSPATT00012197001, GSPATT00015615001.
- 2-Methyl-1-hydroxypropyl-ThPP + Enzyme N6-(lipoyl)lysine <=> [Dihydrolipoyllysine-residue (2-methylpropanoyl)transferase] S-(2-methylpropanoyl)dihydrolipoyllysine + Thiamin diphosphate (R07600, EC 1.2.4.4). Catalysed by 2-oxoisovalerate dehydrogenase E1 component subunit alpha: GSPATT00014995001, GSPATT00031734001; 2-oxoisovalerate dehydrogenase E1 component subunit beta: GSPATT00012197001, GSPATT00015615001.
- (S)-3-Methyl-2-oxopentanoic acid + Thiamin diphosphate => 2-Methyl-1-hydroxybutyl-ThPP. (S)-3-Methyl-2-oxopentanoic acid + Thiamin diphosphate <=> 2-Methyl-1-hydroxybutyl-ThPP + CO2 (R07603, EC 1.2.4.4). Catalysed by 2-oxoisovalerate dehydrogenase E1 component subunit alpha: GSPATT00014995001, GSPATT00031734001; 2-oxoisovalerate dehydrogenase E1 component subunit beta: GSPATT00012197001, GSPATT00015615001.
- Enzyme N6-(lipoyl)lysine + 2-Methyl-1-hydroxybutyl-ThPP => [Dihydrolipoyllysine-residue (2-methylpropanoyl)transferase] S-(2-methylbutanoyl)dihydrolipoyllysine + Thiamin diphosphate. 2-Methyl-1-hydroxybutyl-ThPP + Enzyme N6-(lipoyl)lysine <=> [Dihydrolipoyllysine-residue (2-methylpropanoyl)transferase] S-(2-methylbutanoyl)dihydrolipoyllysine + Thiamin diphosphate (R07604, EC 1.2.4.4). Catalysed by 2-oxoisovalerate dehydrogenase E1 component subunit alpha: GSPATT00014995001, GSPATT00031734001; 2-oxoisovalerate dehydrogenase E1 component subunit beta: GSPATT00012197001, GSPATT00015615001.
- [Dihydrolipoyllysine-residue (2-methylpropanoyl)transferase] S-(2-methylbutanoyl)dihydrolipoyllysine => (S)-2-Methylbutanoyl-CoA + Enzyme N6-(dihydrolipoyl)lysine. (S)-2-Methylbutanoyl-CoA + Enzyme N6-(dihydrolipoyl)lysine <=> CoA + [Dihydrolipoyllysine-residue (2-methylpropanoyl)transferase] S-(2-methylbutanoyl)dihydrolipoyllysine (R03174, EC 2.3.1.168). Catalysed by 2-oxoisovalerate dehydrogenase E2 component (dihydrolipoyl transacylase): GSPATT00012505001, GSPATT00012833001, GSPATT00038697001.
- 2-Methylbut-2-enoyl-CoA => (2S,3S)-3-Hydroxy-2-methylbutanoyl-CoA. (2S,3S)-3-Hydroxy-2-methylbutanoyl-CoA <=> 2-Methylbut-2-enoyl-CoA + H2O (R04204, EC 4.2.1.17). Catalysed by enoyl-CoA hydratase: GSPATT00010432001, GSPATT00037598001.
- 2-Methylacetoacetyl-CoA => Propanoyl-CoA + Acetyl-CoA. Propanoyl-CoA + Acetyl-CoA <=> CoA + 2-Methylacetoacetyl-CoA (R00927, EC 2.3.1.16). Catalysed by acetyl-CoA acyltransferase 1: GSPATT00023190001, GSPATT00023999001, GSPATT00039675001.
- Acetyl-CoA <=> Acetoacetyl-CoA. 2 Acetyl-CoA <=> CoA + Acetoacetyl-CoA (R00238, EC 2.3.1.16, 2.3.1.9). Catalysed by acetyl-CoA C-acetyltransferase: GSPATT00026070001, GSPATT00026247001; acetyl-CoA acyltransferase 1: GSPATT00023190001, GSPATT00023999001, GSPATT00039675001.
- Acetyl-CoA + Acetoacetyl-CoA => (S)-3-Hydroxy-3-methylglutaryl-CoA. (S)-3-Hydroxy-3-methylglutaryl-CoA + CoA <=> Acetyl-CoA + H2O + Acetoacetyl-CoA (R01978, EC 2.3.3.10). Catalysed by hydroxymethylglutaryl-CoA synthase: GSPATT00022136001.
- [Dihydrolipoyllysine-residue (2-methylpropanoyl)transferase] S-(2-methylpropanoyl)dihydrolipoyllysine => 2-Methylpropanoyl-CoA + Enzyme N6-(dihydrolipoyl)lysine. 2-Methylpropanoyl-CoA + Enzyme N6-(dihydrolipoyl)lysine <=> CoA + [Dihydrolipoyllysine-residue (2-methylpropanoyl)transferase] S-(2-methylpropanoyl)dihydrolipoyllysine (R02662, EC 2.3.1.168). Catalysed by 2-oxoisovalerate dehydrogenase E2 component (dihydrolipoyl transacylase): GSPATT00012505001, GSPATT00012833001, GSPATT00038697001.
- 2-Methylpropanoyl-CoA => 2-Methylprop-2-enoyl-CoA. 2-Methylpropanoyl-CoA + Acceptor <=> 2-Methylprop-2-enoyl-CoA + Reduced acceptor (R02661, EC 1.3.99.-). Catalysed by isobutyryl-CoA dehydrogenase: GSPATT00005030001.
- 2-Methylprop-2-enoyl-CoA => (S)-3-Hydroxyisobutyryl-CoA. 2-Methylprop-2-enoyl-CoA + H2O <=> (S)-3-Hydroxyisobutyryl-CoA (R04224, EC 4.2.1.17). Catalysed by enoyl-CoA hydratase: GSPATT00010432001, GSPATT00037598001.
- (S)-3-Hydroxyisobutyryl-CoA => (S)-3-Hydroxyisobutyrate. (S)-3-Hydroxyisobutyryl-CoA + H2O <=> CoA + (S)-3-Hydroxyisobutyrate (R05064, EC 3.1.2.4). Catalysed by 3-hydroxyisobutyryl-CoA hydrolase: GSPATT00006371001, GSPATT00009685001, GSPATT00028003001.
- (S)-3-Hydroxyisobutyrate <=> (S)-Methylmalonate semialdehyde. (S)-3-Hydroxyisobutyrate + NAD+ <=> (S)-Methylmalonate semialdehyde + NADH + H+ (R05066, EC 1.1.1.31). Catalysed by 3-hydroxyisobutyrate dehydrogenase: GSPATT00034582001, GSPATT00035541001, GSPATT00038733001.
- (S)-Methylmalonate semialdehyde => Methylmalonate. (S)-Methylmalonate semialdehyde + NAD+ + H2O <=> Methylmalonate + NADH + H+ (R03869, EC 1.2.1.3). Catalysed by aldehyde dehydrogenase (NAD+): GSPATT00012439001; aldehyde dehydrogenase family 7 member A1: GSPATT00002104001, GSPATT00006572001.
- 3-Methylcrotonyl-CoA <=> 3-Hydroxyisovaleryl-CoA. 3-Hydroxyisovaleryl-CoA <=> 3-Methylcrotonyl-CoA + H2O (R04137, EC 4.2.1.17). Catalysed by enoyl-CoA hydratase: GSPATT00010432001, GSPATT00037598001.
- Acetoacetate <=> Acetoacetyl-CoA. Succinyl-CoA + Acetoacetate <=> Succinate + Acetoacetyl-CoA (R00410, EC 2.8.3.5). Catalysed by 3-oxoacid CoA-transferase: GSPATT00018691001, GSPATT00021628001, GSPATT00027503001, GSPATT00032205001, GSPATT00034787001.
- L-Valine <=> 3-Methyl-2-oxobutanoic acid. L-Valine + 2-Oxoglutarate <=> 3-Methyl-2-oxobutanoic acid + L-Glutamate (R01214, EC 2.6.1.42). Catalysed by branched-chain amino acid aminotransferase: GSPATT00001478001, GSPATT00002576001, GSPATT00009353001, GSPATT00018967001, GSPATT00024503001, GSPATT00024529001.
- 2-Methyl-3-oxopropanoate => Propanoyl-CoA. 2-Methyl-3-oxopropanoate + CoA + NAD+ <=> Propanoyl-CoA + CO2 + NADH + H+ (R00922, EC 1.2.1.27). Catalysed by malonate-semialdehyde dehydrogenase (acetylating) / methylmalonate-semialdehyde dehydrogenase: GSPATT00008260001, GSPATT00011935001.
- L-Isoleucine <=> (S)-3-Methyl-2-oxopentanoic acid. L-Isoleucine + 2-Oxoglutarate <=> (S)-3-Methyl-2-oxopentanoic acid + L-Glutamate (R02199, EC 2.6.1.42). Catalysed by branched-chain amino acid aminotransferase: GSPATT00001478001, GSPATT00002576001, GSPATT00009353001, GSPATT00018967001, GSPATT00024503001, GSPATT00024529001.

Other genes on the map
- GSPATT00025444001: hypothetical protein
- GSPATT00031619001: hypothetical protein

This pathway is Valine, leucine and isoleucine degradation - Paramecium tetraurelia.
KEGG pathway ptm00280
Class: Metabolism > Amino acid metabolism
